Glycolysis in Vagococcus zengguangii

Class: Carbohydrate degradation. Proteins placed by automatic annotation (unreviewed entries).

Sub-pathway: D-glyceraldehyde 3-phosphate and glycerone phosphate from D-glucose
Step 2 of 4: glucose-6-phosphate isomerase (EC 5.3.1.9). Genes: pgi (FA707_01820, A0A4D7CNZ2)
  alpha-D-glucose 6-phosphate = beta-D-fructose 6-phosphate [RHEA:11816]
Step 3 of 4: 6-phosphofructokinase (EC 2.7.1.11). Genes: pfkA (FA707_03805, A0A4D7CUV9)
  beta-D-fructose 6-phosphate + ATP = beta-D-fructose 1,6-bisphosphate + ADP + H(+) [RHEA:16109]

Sub-pathway: D-glyceraldehyde 3-phosphate from glycerone phosphate
Step 1 of 1: triose-phosphate isomerase (EC 5.3.1.1). Genes: tpiA (FA707_05785, A0A4D7CR25)
  D-glyceraldehyde 3-phosphate = dihydroxyacetone phosphate [RHEA:18585]

Sub-pathway: pyruvate from D-glyceraldehyde 3-phosphate
Step 2 of 5: phosphoglycerate kinase (EC 2.7.2.3). Genes: pgk (FA707_05790, A0A4D7CWJ7)
  (2R)-3-phosphoglycerate + ATP = (2R)-3-phospho-glyceroyl phosphate + ADP [RHEA:14801]
Step 3 of 5: phosphoglycerate mutase (2,3-diphosphoglycerate-dependent) (EC 5.4.2.11); phosphoglycerate mutase (2,3-diphosphoglycerate-independent) (EC 5.4.2.12). Genes: gpmI (FA707_05780, A0A4D7CQY8), gpmA (FA707_00270, A0A4D7CR74)
  (2R)-2-phosphoglycerate = (2R)-3-phosphoglycerate [RHEA:15901]
Step 4 of 5: phosphopyruvate hydratase (EC 4.2.1.11). Genes: eno (FA707_05775, A0A4D7CW41)
  (2R)-2-phosphoglycerate = phosphoenolpyruvate + H2O [RHEA:10164]
Step 5 of 5: pyruvate kinase (EC 2.7.1.40). Genes: pyk (FA707_03810, A0A4D7CPX8)
  pyruvate + ATP = phosphoenolpyruvate + ADP + H(+) [RHEA:18157]
